Organism: Oceanidesulfovibrio marinus CS1, genome GCF_013085545.1 (Thermodesulfobacteriota); 1 of 17 orthologous groups of one pathway present.

- Ycf3, Photosystem I assembly protein Ycf3, contains TPR repeats (COG5713): E8L03_RS17965 (WP_167512429.1, 322 aa)
Not found in this genome: PsaA (COG5701), PsaB (COG5702), PsaC (COG5703), PsaD (COG5704), PsaE (COG5705), PsaF (COG5706), PsaI (COG5707), PsaJ (COG5708), PsaK (COG5709), PsaL (COG5710), PsaM (COG5711), Ycf4 (COG5712), Ycf37 (COG5714), Ycf33 (COG5715), LHCA5 (COG5743), PsaX (COG5745)

Pathway or system: Photosystem I.
